Pathway: Aminobenzoate degradation - Sporosarcina pasteurii
KEGG pathway spae00627
Organism: Sporosarcina pasteurii (Prokaryotes > Bacteria > Bacilli > Sporosarcina)
Genes are placed on KEGG's reference pathway by orthology. The organism may not use every step.
Only part of this genome's gene assignments is listed here.
Class: Metabolism > Xenobiotics biodegradation and metabolism

[Reactions]
Benzamide => Benzoate. Benzamide + H2O <=> Benzoate + Ammonia (R05590, EC 3.5.1.4). Catalysed by amidase: E2C16_12060.
